TCA cycle in Caproicibacterium amylolyticum LBM18003

Genome GCF_014467055.1 (Clostridia); 7 of 16 orthologous groups present.

- GltA, Citrate synthase (COG0372; EC 2.3.3.16): H6X83_RS00910 (WP_246419406.1, 457 aa), H6X83_RS09295 (WP_212506212.1, 460 aa)
  oxaloacetate + acetyl-CoA + H2O = citrate + CoA + H(+)
- AcnA, Aconitase A (COG1048; EC 4.2.1.3): H6X83_RS07645 (WP_212505912.1, 644 aa)
  citrate = D-threo-isocitrate
- Icd, Isocitrate dehydrogenase (COG0538; EC 1.1.1.42): H6X83_RS07655 (WP_212505914.1, 402 aa)
  D-threo-isocitrate + NADP(+) = 2-oxoglutarate + CO2 + NADPH
- LeuB, Isocitrate dehydrogenase (COG0473; EC 1.1.1.42): H6X83_RS00970 (WP_212507335.1, 357 aa)
  D-threo-isocitrate + NADP(+) = 2-oxoglutarate + CO2 + NADPH
- TtdA, Fumarate hydratase class I, N-terminal domain (COG1951; EC 4.2.1.2): H6X83_RS03040 (WP_212507703.1, 279 aa)
  (S)-malate = fumarate + H2O
- FumA, Fumarate hydratase class I, C-terminal domain (COG1838; EC 4.2.1.2): H6X83_RS03125 (WP_212507719.1, 175 aa)
  (S)-malate = fumarate + H2O
- Mdh, Malate dehydrogenase (COG0039; EC 1.1.1.37): H6X83_RS09000 (WP_212506159.1, 314 aa), H6X83_RS12150 (WP_212506726.1, 318 aa)
  (S)-malate + NAD(+) = oxaloacetate + NADH + H(+)
Not found in this genome: AcnB (COG1049), IcdM (COG2838), SucA (COG0567), SucD (COG0074), SucC (COG0045), SdhA (COG1053), SdhB/FrdB (COG0479), FumC (COG0114), AllD (COG2055)
